Amino sugar and nucleotide sugar metabolism in unclassified Clostridiales 5 (metagenomic species pangenome msp_0541)
Subsystem of Gut microbiome atlas model msp_0541, a genome-scale metabolic model of unclassified Clostridiales 5 (metagenomic species pangenome msp_0541). It holds 15 reactions.
The model file names no subsystems; reactions are grouped by the subsystem or pathway that their identifiers have in BiGG, VMH, KEGG or MetaCyc, so a group may be only a fragment of its pathway.

- H2O + Chitobiose → 2 N-Acetyl-D-glucosamine in the cytosol. Hexosaminidase (EC 3.2.1.52), no gene assigned.
- H+ + N-Acetyl-D-glucosamine + Protein N-pros-phosphohistidine → N-Acetyl-D-glucosamine 6-phosphate + Protein histidine in the cytosol. Protein-N(pai)-phosphohistidine:sugar N(pai)-phosphotransferase (EC 2.7.1.69), no gene assigned.
- H2O + N-Acetyl-D-glucosamine 6-phosphate → Acetate + D-Glucosamine phosphate in the cytosol. N-Acetyl-D-glucosamine-6-phosphate amidohydrolase (EC 3.5.1.25), no gene assigned.
- H2O + D-Glucosamine phosphate ⇌ NH3 + D-fructose-6-phosphate in the cytosol. D-Glucosamine-6-phosphate ketol-isomerase(deaminating) (EC 3.5.99.6), no gene assigned.
- D-Glucosamine1-phosphate ⇌ D-Glucosamine phosphate in the cytosol. D-Glucosamine 1-phosphate 1,6-phosphomutase (EC 5.4.2.10, 5.4.2.2), no gene assigned.
- ATP + GLUM → ADP + D-Glucosamine phosphate in the cytosol. ATP:D-glucosamine phosphotransferase (EC 2.7.1.1, 2.7.1.8), no gene assigned.
- H2O + Phosphoenolpyruvate + N-Acetylmannosamine 6-phosphate → Phosphate + H+ + N-Acetylneuraminate 9-phosphate in the cytosol. N-Acetylneuraminate 9-phosphate pyruvate-lyase (EC 2.5.1.56, 2.5.1.57), no gene assigned.
- Acetyl-CoA + D-Glucosamine1-phosphate → CoA + H+ + N-Acetyl-D-glucosamine1-phosphate in the cytosol. Acetyl-CoA:D-glucosamine-1-phosphate N-acetyltransferase (EC 2.3.1.157, 2.3.1.4), no gene assigned.
- UTP + N-Acetyl-D-glucosamine1-phosphate ⇌ PPi + UDP-N-acetylglucosamine in the cytosol. UTP:N-acetyl-alpha-D-glucosamine-1-phosphate uridylyltransferase (EC 2.7.7.23), no gene assigned.
- UDP-N-acetylglucosamine ⇌ UDP-N-acetyl-D-mannosamine in the cytosol. UDP-N-acetyl-D-glucosamine 2-epimerase (EC 5.1.3.14), no gene assigned.
- H2O + UDP-N-acetyl-D-mannosamine → UDP + N-Acetyl-D-mannosamine in the cytosol. rxn01953 (EC 3.1.4.-, 5.1.3.14), no gene assigned.
- H2O + Phosphoenolpyruvate + N-Acetyl-D-mannosamine → Phosphate + H+ + Neu5Ac in the cytosol. N-Acetylneuraminate pyruvate-lyase (pyruvate-phosphorylating) (EC 2.5.1.56, 4.1.3.19), no gene assigned.
- UDP-N-acetylglucosamine + Phosphoenolpyruvate ⇌ Phosphate + H+ + UDP-N-acetylglucosamine enolpyruvate in the cytosol. Phosphoenolpyruvate:UDP-N-acetyl-D-glucosamine (EC 2.5.1.7), no gene assigned.
- NADH + H+ + UDP-N-acetylglucosamine enolpyruvate → NAD + UDP-MurNAc in the cytosol. UDP-N-acetylmuramate:NADP+ oxidoreductase (EC 1.1.1.158), no gene assigned.
- NADPH + H+ + UDP-N-acetylglucosamine enolpyruvate → NADP + UDP-MurNAc in the cytosol. UDP-N-acetylmuramate:NADP+ oxidoreductase (EC 1.1.1.158), no gene assigned.